(R)-pantothenate biosynthesis in Lysinibacillus telephonicus

Class: Cofactor biosynthesis. Proteins placed by automatic annotation (unreviewed entries).

Sub-pathway: (R)-pantoate from 3-methyl-2-oxobutanoate
Step 1 of 2: 3-methyl-2-oxobutanoate hydroxymethyltransferase (EC 2.1.2.11). Genes: panB (EKG35_09255, A0A431UTQ3)
  (6R)-5,10-methylene-5,6,7,8-tetrahydrofolate + 3-methyl-2-oxobutanoate + H2O = 2-dehydropantoate + (6S)-5,6,7,8-tetrahydrofolate [RHEA:11824]
Step 2 of 2: 2-dehydropantoate 2-reductase (EC 1.1.1.169). Genes: EKG35_04315 (A0A3S0JRM4), panE (EKG35_06705, A0A3S0KKB5), EKG35_03200 (A0A431UWB1)
  (R)-pantoate + NADP(+) = 2-dehydropantoate + NADPH + H(+) [RHEA:16233]

Sub-pathway: beta-alanine from L-aspartate
Step 1 of 1: aspartate 1-decarboxylase (EC 4.1.1.11). Genes: panD (EKG35_09245, A0A431UT28)
  L-aspartate + H(+) = beta-alanine + CO2 [RHEA:19497]

Sub-pathway: (R)-pantothenate from (R)-pantoate and beta-alanine
Step 1 of 1: pantoate--beta-alanine ligase (AMP-forming) (EC 6.3.2.1). Genes: panC (EKG35_09250, A0A431UTR8)
  (R)-pantoate + beta-alanine + ATP = (R)-pantothenate + AMP + diphosphate + H(+) [RHEA:10912]
